Xylogalacturonan biosynthesis

Organism: Citrus sinensis
Source: Plant Reactome R-CSI-5655010; GO: xylogalacturonan metabolic process (GO:0010398)

Inferred computationally, by protein orthology, from the curated rice pathway; names of forms and residue numbers follow that pathway's proteins.

Parent pathway: Carbohydrate metabolism

Steps:

1. homogalacturonan + UDP-xyl => xylogalacturonan + UDP
Inputs: homogalacturonan + UDP-Xyl
Outputs: xylogalacturonan + UDP
Location: Golgi lumen
Catalysed by: xylosyltransferase, UDP-xylosyltransferase activity
Where:
  UDP-Xyl = UDP-alpha-D-xylose(2-)
  xylosyltransferase = any of Homologues of XGD like (LOC_Os06g46700), Homologues of XGD like (LOC_Os07g09050)
  Homologues of XGD like (LOC_Os06g46700) = any of orange1.1g034327m, orange1.1g034684m
  Homologues of XGD like (LOC_Os07g09050) = any of orange1.1g017299m, orange1.1g015235m, orange1.1g019788m, orange1.1g018084m

Genes (6): orange1.1g015235m, orange1.1g017299m, orange1.1g018084m, orange1.1g019788m, orange1.1g034327m, orange1.1g034684m